# Phenylalanine metabolism - Capnocytophaga sputigena
KEGG pathway cspu00360
Organism: Capnocytophaga sputigena (Prokaryotes > Bacteria > Bacteroidota > Capnocytophaga)
Derived from the reference map by orthology, which does not show that the pathway is active here.
Only part of this genome's gene assignments is listed here.
Class: Metabolism > Amino acid metabolism

## Reactions
  Phenylacetic acid => Phenylacetyl-CoA. ATP + Phenylacetic acid + CoA <=> AMP + Diphosphate + Phenylacetyl-CoA (R02539, EC 6.2.1.30). Catalysed by phenylacetate-CoA ligase: CGC55_04455.
  Phenylpyruvate <=> L-Phenylalanine. L-Phenylalanine + 2-Oxoglutarate <=> Phenylpyruvate + L-Glutamate (R00694, EC 2.6.1.1). Catalysed by aspartate aminotransferase: CGC55_01430, CGC55_13320.
